Cell wall organisation > hemicellulose > xylan > biosynthesis > xylosyltransferase activities > xylosyltransferase (IRX14)
Physcomitrium patens, MapMan bin assignment (MapMan store resource 542)

Identifier: 21.2.2.1.3.3
Parent bin: Cell wall organisation > hemicellulose > xylan > biosynthesis > xylosyltransferase activities

Genes assigned to this bin (3):
- pp3c15_16210v3.1
- pp3c18_10000v3.1
- pp3c9_16190v3.1
